A KEGG organism pathway
Organism: Mycobacteroides immunogenum (Prokaryotes > Bacteria > Actinomycetota > Mycobacteroides)
The steps and any description are KEGG's general ones. This genome's genes are matched to them by orthology.

## Genes
  BAB75_08475: hypothetical protein [K03111]
  BAB75_27265: single-stranded DNA-binding protein [K03111]
  BAB75_00020: DNA replication/repair protein RecF [K03629]
  BAB75_09055: DNA repair protein RecO [K03584]
  BAB75_02110: recombination protein RecR [K06187]
  BAB75_16445: recombinase RecA [K03553]
  BAB75_14165: DNA polymerase I [K02335; EC 2.7.7.7]
  BAB75_15585: Holliday junction DNA helicase RuvA [K03550]
  BAB75_15580: Holliday junction DNA helicase RuvB [K03551; EC 5.6.2.4]
  BAB75_15590: crossover junction endodeoxyribonuclease RuvC [K01159; EC 3.1.21.10]
  BAB75_17505: ATP-dependent DNA helicase RecG [K03655; EC 5.6.2.4]
  BAB75_02520: exodeoxyribonuclease V subunit beta [K03582; EC 3.1.11.5]
  BAB75_02525: exodeoxyribonuclease V subunit gamma [K03583; EC 3.1.11.5]
  BAB75_02515: exodeoxyribonuclease V subunit alpha [K03581; EC 3.1.11.5]
  BAB75_14615: DNA polymerase III subunit alpha [K02337; EC 2.7.7.7]
  BAB75_00010: DNA polymerase III subunit beta [K02338; EC 2.7.7.7]
  BAB75_09330: hypothetical protein [K02338; EC 2.7.7.7]
  BAB75_02055: DNA polymerase III subunit gamma/tau [K02343; EC 2.7.7.7]
  BAB75_08845: DNA polymerase III subunit delta [K02340; EC 2.7.7.7]
  BAB75_03045: DNA polymerase III subunit delta' [K02341; EC 2.7.7.7]
  BAB75_02150: DNA polymerase III subunit epsilon [K02342; EC 2.7.7.7]
  BAB75_10720: hypothetical protein [K02342; EC 2.7.7.7]
  BAB75_15180: primosome assembly protein PriA [K04066; EC 5.6.2.4]

The pathway described above: Homologous recombination - Mycobacteroides immunogenum
KEGG pathway miz03440
Class: Genetic Information Processing > Replication and repair

Homologous recombination (HR) is essential for the accurate repair of DNA double-strand breaks (DSBs), potentially lethal lesions. HR takes place in the late S-G2 phase of the cell cycle and involves the generation of a single-stranded region of DNA, followed by strand invasion, formation of a Holliday junction, DNA synthesis using the intact strand as a template, branch migration and resolution. It is investigated that RecA/Rad51 family proteins play a central role. The breast cancer susceptibility protein Brca2 and the RecQ helicase BLM (Bloom syndrome mutated) are tumor suppressors that maintain genome integrity, at least in part, through HR.
